Lipoate biosynthesis in Reichenbachiella BKB1-1

Genome GCF_025502585.1 (Bacteroidota); 2 of 3 orthologous groups present.

- LipA, Lipoate synthase (COG0320; EC 2.8.1.8): N6H18_RS07205 (WP_262311166.1, 295 aa)
  [[Fe-S] cluster scaffold protein carrying a second [4Fe-4S](2+) cluster] + N(6)-octanoyl-L-lysyl-[protein] + 2 oxidized [2Fe-2S]-[ferredoxin] + 2 S-adenosyl-L-methionine + 4 H(+) = [[Fe-S] cluster scaffold protein] + N(6)-[(R)-dihydrolipoyl]-L-lysyl-[protein] + 4 Fe(3+) + 2 hydrogen sulfide + 2 5'-deoxyadenosine + 2 L-methionine + 2 reduced [2Fe-2S]-[ferredoxin]
- LipB, Lipoate-protein ligase B (COG0321; EC 2.3.1.181): N6H18_RS06595 (WP_262311050.1, 238 aa)
  octanoyl-[ACP] + L-lysyl-[protein] = N(6)-octanoyl-L-lysyl-[protein] + holo-[ACP] + H(+)
Not found in this genome: LplA (COG0095)
